Pathway: Riboflavin metabolism - Pseudoalteromonas tetraodonis
KEGG pathway ptd00740
Organism: Pseudoalteromonas tetraodonis (Prokaryotes > Bacteria > other Gammaproteobacteria > Pseudoalteromonas)
The steps and any description are KEGG's general ones. This genome's genes are matched to them by orthology.
Class: Metabolism > Metabolism of cofactors and vitamins

[Riboflavin biosynthesis, plants and bacteria, GTP => riboflavin/FMN/FAD (module M00125, complete in this genome)]
Step 1: GTP => 2,5-Diamino-6-(5-phospho-D-ribosylamino)pyrimidin-4(3H)-one. GTP + 4 H2O <=> Formate + 2,5-Diamino-6-(5-phospho-D-ribosylamino)pyrimidin-4(3H)-one + 2 Orthophosphate (R00425, EC 3.5.4.25). Catalysed by GTP cyclohydrolase II: ribA (PTET_a0636); 3,4-dihydroxy 2-butanone 4-phosphate synthase / GTP cyclohydrolase II: ribBA (PTET_a0762).
Step 2: 2,5-Diamino-6-(5-phospho-D-ribosylamino)pyrimidin-4(3H)-one => 5-Amino-6-(5'-phosphoribosylamino)uracil. 2,5-Diamino-6-(5-phospho-D-ribosylamino)pyrimidin-4(3H)-one + H2O <=> 5-Amino-6-(5'-phosphoribosylamino)uracil + Ammonia (R03459, EC 3.5.4.26). Catalysed by diaminohydroxyphosphoribosylaminopyrimidine deaminase / 5-amino-6-(5-phosphoribosylamino)uracil reductase: ribD (PTET_a0759).
Step 3: 5-Amino-6-(5'-phosphoribosylamino)uracil => 5-Amino-6-(5'-phospho-D-ribitylamino)uracil. 5-Amino-6-(5'-phospho-D-ribitylamino)uracil + NADP+ <=> 5-Amino-6-(5'-phosphoribosylamino)uracil + NADPH + H+ (R03458, EC 1.1.1.193). Catalysed by diaminohydroxyphosphoribosylaminopyrimidine deaminase / 5-amino-6-(5-phosphoribosylamino)uracil reductase: ribD.
Step 4: 5-Amino-6-(5'-phospho-D-ribitylamino)uracil => 5-Amino-6-(1-D-ribitylamino)uracil. 5-Amino-6-(5'-phospho-D-ribitylamino)uracil + H2O <=> 5-Amino-6-(1-D-ribitylamino)uracil + Orthophosphate (R07280, EC 3.1.3.104). Catalysed by FMN hydrolase / 5-amino-6-(5-phospho-D-ribitylamino)uracil phosphatase: PTET_a0099.
Step 5: New starting compound: D-Ribulose 5-phosphate => L-3,4-Dihydroxybutan-2-one 4-phosphate. D-Ribulose 5-phosphate <=> L-3,4-Dihydroxybutan-2-one 4-phosphate + Formate (R07281, EC 4.1.99.12). Catalysed by 3,4-dihydroxy 2-butanone 4-phosphate synthase / GTP cyclohydrolase II: ribBA.
Step 6: 5-Amino-6-(1-D-ribitylamino)uracil + L-3,4-Dihydroxybutan-2-one 4-phosphate => 6,7-Dimethyl-8-(D-ribityl)lumazine. 5-Amino-6-(1-D-ribitylamino)uracil + L-3,4-Dihydroxybutan-2-one 4-phosphate <=> 6,7-Dimethyl-8-(D-ribityl)lumazine + 2 H2O + Orthophosphate (R04457, EC 2.5.1.78). Catalysed by 6,7-dimethyl-8-ribityllumazine synthase: ribH (PTET_a0763).
Step 7: 6,7-Dimethyl-8-(D-ribityl)lumazine => Riboflavin. 2 6,7-Dimethyl-8-(D-ribityl)lumazine <=> Riboflavin + 5-Amino-6-(1-D-ribitylamino)uracil (R00066, EC 2.5.1.9). Catalysed by riboflavin synthase: ribE (PTET_a0760), ribE (PTET_a1495).
Step 8: Riboflavin => FMN. ATP + Riboflavin <=> ADP + FMN (R00549, EC 2.7.1.26). Catalysed by riboflavin kinase / FMN adenylyltransferase: ribF (PTET_a1120).
Step 9: FMN => FAD. ATP + FMN <=> Diphosphate + FAD (R00161, EC 2.7.7.2). Catalysed by riboflavin kinase / FMN adenylyltransferase: ribF.

[Further reactions]
FMN => Riboflavin. FMN + H2O <=> Riboflavin + Orthophosphate (R00548, EC 3.1.3.102, 3.1.3.2). Catalysed by tartrate-resistant acid phosphatase type 5: PTET_a0975; FMN hydrolase / 5-amino-6-(5-phospho-D-ribitylamino)uracil phosphatase: PTET_a0099.
Riboflavin => Reduced riboflavin. Reduced riboflavin + NADP+ <=> Riboflavin + NADPH + H+ (R05707, EC 1.5.1.41). Catalysed by NAD(P)H-flavin reductase: fre (PTET_a0116).
FMN => Reduced FMN. Reduced FMN + NAD+ <=> FMN + NADH + H+ (R05705, EC 1.5.1.41). Catalysed by NAD(P)H-flavin reductase: fre.
Dimethylallyl phosphate + Reduced FMN => Prenylated FMNH2. Dimethylallyl phosphate + Reduced FMN <=> Prenylated FMNH2 + Orthophosphate (R11225, EC 2.5.1.129). Catalysed by flavin prenyltransferase: ubiX (PTET_a0887).
Riboflavin => Reduced riboflavin. Reduced riboflavin + NAD+ <=> Riboflavin + NADH + H+ (R09750, EC 1.5.1.41). Catalysed by NAD(P)H-flavin reductase: fre.
Dimethylallyl diphosphate => Dimethylallyl phosphate. Dimethylallyl diphosphate + H2O <=> Dimethylallyl phosphate + Orthophosphate (R12896, EC 3.6.1.-). Catalysed by ADP-ribose diphosphatase: nudF (PTET_a2936).

[Modules complete in this genome]
Riboflavin biosynthesis, plants and bacteria, GTP => riboflavin/FMN/FAD (M00125)
